Phospholipid metabolism in Candidatus Nitrosoglobus terrae

Class: Lipid metabolism. Proteins placed by automatic annotation (unreviewed entries).

Member: acyl phosphate:glycerol-3-phosphate acyltransferase (EC 2.3.1.275). Genes: plsY (TAO_0025, A0A1Q2SJT8)
  an acyl phosphate + sn-glycerol 3-phosphate = a 1-acyl-sn-glycero-3-phosphate + phosphate [RHEA:34075]
Member: phosphate acyltransferase (EC 2.3.1.274). Genes: plsX (TAO_1048, A0A1Q2SMP8)
  a fatty acyl-[ACP] + phosphate = an acyl phosphate + holo-[ACP] [RHEA:42292]
